A KEGG organism pathway
Organism: Borreliella yangtzensis (Prokaryotes > Bacteria > Spirochaetota > Borreliella)
Genes are placed on KEGG's reference pathway by orthology. The organism may not use every step.

## Reactions
- Nicotinate D-ribonucleotide <=> Deamino-NAD+. ATP + Nicotinate D-ribonucleotide <=> Diphosphate + Deamino-NAD+ (R03005, EC 2.7.7.18). Catalysed by nicotinate-nucleotide adenylyltransferase: nadD (QIA34_04505).
- Deamino-NAD+ => NAD+. ATP + Deamino-NAD+ + L-Glutamine + H2O <=> AMP + Diphosphate + NAD+ + L-Glutamate (R00257, EC 6.3.5.1). Catalysed by NAD+ synthase (glutamine-hydrolysing): nadE (QIA34_03155).
- Nicotinate D-ribonucleotide <=> Nicotinate. Nicotinate D-ribonucleotide + Diphosphate + ADP + Orthophosphate <=> Nicotinate + 5-Phospho-alpha-D-ribose 1-diphosphate + ATP + H2O + H+ (R01724, EC 6.3.4.21). Catalysed by nicotinate phosphoribosyltransferase: QIA34_03760.
- Nicotinamide D-ribonucleotide <=> NAD+. ATP + Nicotinamide D-ribonucleotide <=> Diphosphate + NAD+ (R00137, EC 2.7.7.18). Catalysed by nicotinate-nucleotide adenylyltransferase: nadD.
- NAD+ => NADP+. ATP + NAD+ <=> ADP + NADP+ (R00104, EC 2.7.1.23). Catalysed by NAD+ kinase: QIA34_02105.

Name of this pathway: Nicotinate and nicotinamide metabolism - Borreliella yangtzensis
KEGG pathway byn00760
Class: Metabolism > Metabolism of cofactors and vitamins
